One subsystem of AGORA2 Synergistes jonesii 78 1, a genome-scale metabolic model of Synergistes jonesii 78 1, version 2.01: 36 reactions and 22 genes.

reaction | equation | compartment | EC | gene rule | PMID
Ethanolamine ammonia-lyase | Ethanolamine → Acetaldehyde + Ammonium | cytosol | 4.3.1.7 | EH55_RS04120 or eutC [EH55_RS04115] | -
glucosamine-1-phosphate N-acetyltransferase | Acetyl-CoA + D-Glucosamine 1-phosphate → N-Acetyl-D-glucosamine 1-phosphate + CoA + H+ | cytosol | 2.3.1.157 | glmU [EH55_RS12165] and glmU [EH55_RS12165] | -
glutamine synthetase (uaaAgld) | ATP + Ammonium + Undecaprenyl-diphospho-N-acetylmuramoyl-(N-acetylglucosamine)-L-alanyl-D-glutamyl-L-lysyl-D-alanyl-D-alanine → ADP + H+ + phosphate + Undecaprenyl-diphospho-N-acetylmuramoyl-(N-acetylglucosamine)-L-alanyl-D-glutaminyl-L-lysyl-D-alanyl-D-alanine | cytosol | 6.3.1.2 | EH55_RS02090 | -
Hexadecanoyl(palmitoyl)-glycerol-3-phosphate O-acyltransferase | Glycerol 3-phosphate + fa6coa,Iso-C16:0 CoA Isohexadecanoyl-CoA ⇌ 1-hexadecanoyl-sn-glycerol 3-phosphate + CoA | cytosol | - | plsY [EH55_RS10985] and plsX [EH55_RS09385] | -
phosphoglucosamine mutase | D-Glucosamine 1-phosphate ⇌ D-Glucosamine 6-phosphate | cytosol | 5.4.2.10 | glmM [EH55_RS10470] or glmM [EH55_RS12195] | -
Stearoyl-glycerol-3-phosphate O-acyltransferase | Glycerol 3-phosphate + Stearoyl-CoA (n-C18:0CoA) → 1-octadecanoyl-sn-glycerol 3-phosphate + CoA | cytosol | - | plsX [EH55_RS09385] and plsY [EH55_RS10985] | -
Tetradecanoyl-CoA(myristoyl)-glycerol-3-phosphate O-acyltransferase | Glycerol 3-phosphate + Tetradecanoyl-CoA (n-C14:0CoA) ⇌ 1-tetradecanoyl-sn-glycerol 3-phosphate + CoA | cytosol | - | plsX [EH55_RS09385] and plsY [EH55_RS10985] | -
DTDP-4-Dehydrorhamnose 3, 5-Epimerase | dTDP-4-dehydro-6-deoxy-alpha-D-glucose(2-) → dTDP-4-dehydro-6-deoxy-L-mannose(2-) | cytosol | 5.1.3.13 | rfbC [EH55_RS07490] | -
myristoyl-lipoteichoic acid synthesis (n=24), linked, N-acetylglucosamine substituted | Myristoyllipoteichoic acid (n=24), linked, unsubstituted + 24 UDP-N-acetyl-alpha-D-glucosamine(2-) ⇌ 24 H+ + Myristoyllipoteichoic acid (n=24), linked, N-acetyl-D-glucosamine + 24 UDP | cytosol | 2.7.8.- | EH55_RS11450 | -
palmitoyl-lipoteichoic acid synthesis (n=24), linked, N-acetylglucosamine substituted | Palmitoyllipoteichoic acid (n=24), linked, unsubstituted + 24 UDP-N-acetyl-alpha-D-glucosamine(2-) ⇌ 24 H+ + Palmitoyllipoteichoic acid (n=24), linked, N-acetyl-D-glucosamine + 24 UDP | cytosol | 2.7.8.- | EH55_RS11450 | -
stearoyl-lipoteichoic acid synthesis (n=24), linked, N-acetylglucosamine substituted | Stearoyllipoteichoic acid (n=24), linked, unsubstituted + 24 UDP-N-acetyl-alpha-D-glucosamine(2-) ⇌ 24 H+ + Stearoyllipoteichoic acid (n=24), linked, N-acetyl-D-glucosamine + 24 UDP | cytosol | 2.7.8.- | EH55_RS11450 | -
anteisopentadecanoyl-lipoteichoic acid synthesis (n=24), linked, N-acetylglucosamine substituted | Anteisopentadecanoyllipoteichoic acid (n=24), linked, unsubstituted + 24 UDP-N-acetyl-alpha-D-glucosamine(2-) ⇌ Anteisopentadecanoyllipoteichoic acid (n=24), linked, N-acetyl-D-glucosamine + 24 H+ + 24 UDP | cytosol | 2.7.8.- | EH55_RS11450 | -
anteisoheptadecanoyl-lipoteichoic acid synthesis (n=24), linked, N-acetylglucosamine substituted | Anteisoheptadecanoyllipoteichoic acid (n=24), linked, unsubstituted + 24 UDP-N-acetyl-alpha-D-glucosamine(2-) ⇌ Anteisoheptadecanoyllipoteichoic acid (n=24), linked, N-acetyl-D-glucosamine + 24 H+ + 24 UDP | cytosol | 2.7.8.- | EH55_RS11450 | -
isotetradecanoyl-lipoteichoic acid synthesis (n=24), linked, N-acetylglucosamine substituted | Isotetradecanoyllipoteichoic acid (n=24), linked, unsubstituted + 24 UDP-N-acetyl-alpha-D-glucosamine(2-) ⇌ 24 H+ + Isotetradecanoyllipoteichoic acid (n=24), linked, N-acetyl-D-glucosamine + 24 UDP | cytosol | 2.7.8.- | EH55_RS11450 | -
isopentadecanoyl-lipoteichoic acid synthesis (n=24), linked, N-acetylglucosamine substituted | Isopentadecanoyllipoteichoic acid (n=24), linked, unsubstituted + 24 UDP-N-acetyl-alpha-D-glucosamine(2-) ⇌ 24 H+ + Isopentadecanoyllipoteichoic acid (n=24), linked, N-acetyl-D-glucosamine + 24 UDP | cytosol | 2.7.8.- | EH55_RS11450 | -
isohexadecanoyl-lipoteichoic acid synthesis (n=24), linked, N-acetylglucosamine substituted | Isohexadecanoyllipoteichoic acid (n=24), linked, unsubstituted + 24 UDP-N-acetyl-alpha-D-glucosamine(2-) ⇌ 24 H+ + Isohexadecanoyllipoteichoic acid (n=24), linked, N-acetyl-D-glucosamine + 24 UDP | cytosol | 2.7.8.- | EH55_RS11450 | -
isoheptadecanoyl-lipoteichoic acid synthesis (n=24), linked, N-acetylglucosamine substituted | Isoheptadecanoyllipoteichoic acid (n=24), linked, unsubstituted + 24 UDP-N-acetyl-alpha-D-glucosamine(2-) ⇌ 24 H+ + Isoheptadecanoyllipoteichoic acid (n=24), linked, N-acetyl-D-glucosamine + 24 UDP | cytosol | 2.7.8.- | EH55_RS11450 | -
Teichoic acid D-alanine substituted export | Peptidoglycan polymer (n-1 subunits) + Prenol-45n teichoic acid-alanine substituted ⇌ glycerol teichoic acid (n=45), linked, D-ala substituted + Undecaprenyl phosphate | cytosol | - | unknown gene and EH55_RS07520 | -
UDP-N-acetylglucosamine:undecaprenylphosphate N-acetylglucosamine -1-phosphate transferase | UDP-N-acetyl-alpha-D-glucosamine(2-) + Undecaprenyl phosphate → UMP + Undecaprenyl diphospho N-acetyl-glucosamine | cytosol | 2.7.8.33 | EH55_RS11450 | -
teichuronic acid n=45 unlinked GalNAc-GlcA repeated | 45 UDP-N-acetyl-D-galactosamine(2-) + 45 UDP-D-glucuronate ⇌ 45 H+ + teichuronic acid (GlcA + GalNac, 45 repeating unit) + 45 UDP + 45 UMP | cytosol | - | unknown genes and EH55_RS07530 and unknown genes | -
phospho-N-acetylmuramoyl-pentapeptide-transferase (gamma-glutamate) | UDP-N-acetylmuramoyl-L-alanyl-gamma-D-glutamyl-L-lysyl-D-alanyl-D-alanine + Undecaprenyl phosphate → Undecaprenyl-diphospho-N-acetylmuramoyl-L-alanyl-gamma-D-glutamyl-L-lysyl-D-alanyl-D-alanine + UMP | cytosol | 2.7.8.13 | EH55_RS09990 | -
UDP-N-acetylglucosamine-N-acetylmuramyl-(pentapeptide)pyrophosphoryl-undecaprenol N-acetylglucosamine transferase | Undecaprenyl-diphospho-N-acetylmuramoyl-L-alanyl-gamma-D-glutamyl-L-lysyl-D-alanyl-D-alanine + UDP-N-acetyl-alpha-D-glucosamine(2-) → H+ + Undecaprenyl-diphospho-N-acetylmuramoyl-(N-acetylglucosamine)-L-alanyl-gamma-D-glutamyl-L-lysyl-D-alanyl-D-alanine + UDP | cytosol | 2.4.1.227 | EH55_RS09975 | -
glutamine synthetase (uaaGgla) | ATP + Ammonium + Undecaprenyl-diphospho-N-acetylmuramoyl-(N-acetylglucosamine)-L-alanyl-gamma-D-glutamyl-L-lysyl-D-alanyl-D-alanine → ADP + H+ + phosphate + Undecaprenyl-diphospho-N-acetylmuramoyl-(N-acetylglucosamine)-L-alanyl-D-isoglutaminyl-L-lysyl-D-alanyl-D-alanine | cytosol | 6.3.1.2 | EH55_RS02090 | -
phospho-N-acetylmuramoyl-pentapeptide-transferase (meso-2,6-diaminopimelate) | Undecaprenyl phosphate + UDP-N-acetylmuramoyl-L-alanyl-D-glutamyl-meso-2,6-diaminopimeloyl-D-alanyl-D-alanine → Undecaprenyl-diphospho-N-acetylmuramoyl-L-alanyl-D-glutamyl-meso-2,6-diaminopimeloyl-D-alanyl-D-alanine + UMP | cytosol | 2.7.8.13 | EH55_RS09990 | -
UDP-N-acetylglucosamine-N-acetylmuramyl-(pentapeptide)pyrophosphoryl-undecaprenol N-acetylglucosamine transferase | UDP-N-acetyl-alpha-D-glucosamine(2-) + Undecaprenyl-diphospho-N-acetylmuramoyl-L-alanyl-D-glutamyl-meso-2,6-diaminopimeloyl-D-alanyl-D-alanine → H+ + Undecaprenyl-diphospho-N-acetylmuramoyl-(N-acetylglucosamine)-L-ala-D-glu-meso-2,6-diaminopimeloyl-D-ala-D-ala + UDP | cytosol | 2.4.1.227 | EH55_RS09975 | -
glutamine synthetase (uaagmda) | ATP + Ammonium + Undecaprenyl-diphospho-N-acetylmuramoyl-(N-acetylglucosamine)-L-ala-D-glu-meso-2,6-diaminopimeloyl-D-ala-D-ala → ADP + H+ + phosphate + Undecaprenyl-diphospho-N-acetylmuramoyl-(N-acetylglucosamine)-L-alanyl-D-glutaminyl-meso-2,6-diaminopimeloyl-D-alanyl-D-alanine | cytosol | 6.3.1.2 | EH55_RS02090 | -
Peptidoglycan subunit synthesis | Peptidoglycan polymer (n-1 subunits) + H+ + Undecaprenyl-diphospho-N-acetylmuramoyl-(N-acetylglucosamine)-L-ala-D-glu-meso-2,6-diaminopimeloyl-D-ala-D-ala → Peptidoglycan polymer (n subunits) + CO2 + Undecaprenyl diphosphate | cytosol | - | pbpC [EH55_RS08700] or EH55_RS12080 | -
undecaprenyl-diphosphatase | H2O + Undecaprenyl diphosphate → H+ + phosphate + Undecaprenyl phosphate | cytosol | 3.6.1.27 | EH55_RS11280 | -
Teichoic acid glucose substituted export | Peptidoglycan polymer (n-1 subunits) + Prenol-45n teichoic acid-glucose substituted ⇌ glycerol teichoic acid (n=45), linked, glucose substituted + Undecaprenyl phosphate | cytosol | - | EH55_RS07520 and unknown gene | -
Teichoic acid unsubstituted export | Peptidoglycan polymer (n-1 subunits) + Prenol-45n teichoic acid ⇌ glycerol teichoic acid (n=45), linked, unsubstituted + Undecaprenyl phosphate | cytosol | - | unknown gene and EH55_RS07520 | -
UDP-N-acetylenolpyruvoylglucosamine reductase | H+ + NADPH + UDP-N-acetyl-3-O-(1-carboxyvinyl)-D-glucosamine → NADP+ + UDP-N-acetylmuramate | cytosol | 1.1.1.158 | murB [EH55_RS09965] | -
UDP-N-acetylmuramoyl-L-alanine synthetase | L-alanine + ATP + UDP-N-acetylmuramate → ADP + H+ + phosphate + UDP-N-acetylmuramoyl-L-alanine | cytosol | 6.3.2.8 | murC [EH55_RS09970] | -
UDP-N-acetylmuramoyl-L-alanyl-D-glutamate synthetase | ATP + D-Glutamate + UDP-N-acetylmuramoyl-L-alanine → ADP + H+ + phosphate + UDP-N-acetylmuramoyl-L-alanyl-D-glutamate | cytosol | 6.3.2.9 | murD [EH55_RS09985] | -
UDP-N-acetylmuramoyl-L-alanyl-D-glutamyl-meso-2,6-diaminopimelate synthetase | meso-2,6-Diaminoheptanedioate + ATP + UDP-N-acetylmuramoyl-L-alanyl-D-glutamate → ADP + H+ + phosphate + UDP-N-acetylmuramoyl-L-alanyl-D-gamma-glutamyl-meso-2,6-diaminopimelate | cytosol | 6.3.2.13 | EH55_RS09995 or EH55_RS10005 | -
UDP-N-acetylmuramoyl-L-alanyl-D-glutamyl-meso-2,6-diaminopimeloyl-D-alanyl-D-alanine synthetase | D-Alanyl-D-alanine + ATP + UDP-N-acetylmuramoyl-L-alanyl-D-gamma-glutamyl-meso-2,6-diaminopimelate → ADP + H+ + phosphate + UDP-N-acetylmuramoyl-L-alanyl-D-glutamyl-meso-2,6-diaminopimeloyl-D-alanyl-D-alanine | cytosol | 6.3.2.15 | - | -
Undecaprenyl diphosphate synthase | Farnesyl diphosphate + 8 Isopentenyl diphosphate → 8 Diphosphate + Undecaprenyl diphosphate | cytosol | 2.5.1.31 | uppS [EH55_RS11475] | -

Genes: EH55_RS11450, EH55_RS04120, eutC, glmU, EH55_RS02090, plsY, plsX, EH55_RS09990, pbpC, EH55_RS12080, glmM, rfbC, EH55_RS07520, EH55_RS07530, EH55_RS09995, EH55_RS10005, EH55_RS09975, murD, murC, murB, EH55_RS11280, uppS

Subsystem: Cell wall biosynthesis